Transition from vegetative to reproductive shoot apical meristem

Organism: Oryza nivara
Source: Plant Reactome R-ONI-8934257; GO: inflorescence development (GO:0010229)

Inferred computationally, by protein orthology, from the curated rice pathway; names of forms and residue numbers follow that pathway's proteins.

Parent pathway: Inflorescence development

Steps (the source gives no order; links and order are inferred where one step's product is used by another):

1. Phosphorylation of FD1
FD1:CIPK3 → Phosphorylated FD1:CIPK3
Takes place in: nucleoplasm
Enzyme or catalyst: ONIVA07G26630, protein serine/threonine kinase activity (EC 2.7.11.-)
Where:
  FD1:CIPK3 = complex of ONIVA07G26630, ONIVA09G19210
  Phosphorylated FD1:CIPK3 = complex of ONIVA07G26630, phospho-ONIVA09G19210
  phospho-ONIVA09G19210: with phosphorylated residue
Leads to: step 2

2. Release of phosphorylated FD1
Phosphorylated FD1:CIPK3 → phospho-ONIVA09G19210
Takes place in: nucleoplasm
Leads to: step 4, step 6

3. Translocation of Hd3a:14-3-3 tetramer
Hd3a:GF14C heterotetramer [cytosol] → Hd3a:14-3-3 tetramer [nucleoplasm]
Where:
  Hd3a:GF14C heterotetramer = complex of 2 ONIVA08G16620, 2 ONIVA06G05140
  Hd3a:14-3-3 tetramer = complex of 2 ONIVA06G05140, 2 ONIVA08G16620
Leads to: step 4

4. Formation of FAC (Hd3a:14-3-3:FD1)
2 phospho-ONIVA09G19210 + Hd3a:14-3-3 tetramer → FAC (Hd3a:14-3-3:FD1)
Takes place in: nucleoplasm
Where:
  FAC (Hd3a:14-3-3:FD1) = complex of 2 phospho-ONIVA09G19210, Hd3a:14-3-3 tetramer
Leads to: step 7

5. Translocation of RFT1:14-3-3 tetramer
RFT1:14-3-3 tetramer [cytosol] → RFT1:14-3-3 tetramer [nucleoplasm]
Where:
  RFT1:14-3-3 tetramer = complex of 2 ONIVA08G16620, 2 ONIVA06G05130
Leads to: step 6

6. Formation of FAC (RFT1:14-3-3:FD1)
RFT1:14-3-3 tetramer + 2 phospho-ONIVA09G19210 → FAC (RFT1:14-3-3:FD1)
Takes place in: nucleoplasm
Where:
  FAC (RFT1:14-3-3:FD1) = complex of RFT1:14-3-3 tetramer, 2 phospho-ONIVA09G19210
Leads to: step 7

7. Expression of MADS15
Outputs: ONIVA01G47560
Takes place in: nucleoplasm
Positive regulators: FAC (Hd3a:14-3-3:FD1) | FAC (RFT1:14-3-3:FD1)

8. Expression of MADS14
Outputs: ONIVA03G35980
Takes place in: nucleoplasm

Participating genes (7): ONIVA01G47560, ONIVA03G35980, ONIVA06G05130, ONIVA06G05140, ONIVA07G26630, ONIVA08G16620, ONIVA09G19210